RNA polymerase in Usitatibacter palustris Swamp67

Genome GCF_013003985.1 (Betaproteobacteria); 7 of 16 orthologous groups present.

- RpoA, DNA-directed RNA polymerase, alpha subunit/40 kD subunit (COG0202): DSM104440_RS15860 (WP_171164328.1, 325 aa)
- RpoB, DNA-directed RNA polymerase, beta subunit/140 kD subunit (COG0085): DSM104440_RS16025 (WP_171164381.1, 1357 aa)
- RpoC, DNA-directed RNA polymerase, beta' subunit/160 kD subunit (COG0086): DSM104440_RS16020 (WP_171164379.1, 1398 aa)
- RpoD, DNA-directed RNA polymerase, sigma subunit (sigma70/sigma32) (COG0568): DSM104440_RS02155 (WP_171160375.1, 282 aa), DSM104440_RS03630 (WP_171160654.1, 628 aa)
- RpoE, DNA-directed RNA polymerase specialized sigma subunit, sigma24 family (COG1595): DSM104440_RS02850 (WP_246212082.1, 226 aa), DSM104440_RS04560 (WP_212758204.1, 176 aa), DSM104440_RS06285 (WP_171165744.1, 188 aa), DSM104440_RS08555 (WP_171161638.1, 184 aa), DSM104440_RS10795 (WP_171165888.1, 199 aa), DSM104440_RS12395 (WP_171163071.1, 221 aa), DSM104440_RS12830 (WP_171163237.1, 188 aa), DSM104440_RS13220 (WP_171163384.1, 197 aa), DSM104440_RS14910 (WP_171163987.1, 183 aa), DSM104440_RS15185 (WP_171164086.1, 163 aa)
- RpoN, DNA-directed RNA polymerase specialized sigma subunit, sigma54 homolog (COG1508): DSM104440_RS00350 (WP_171159691.1, 487 aa)
- RpoZ, DNA-directed RNA polymerase, subunit K/omega (COG1758): DSM104440_RS00460 (WP_171159732.1, 73 aa)
Not found in this genome: RpoE (COG3343), RpoEps (COG5503), RpoF (COG1460), FliA (COG1191), RPB5 (COG2012), RPB7 (COG1095), RPB9 (COG1594), RPB11 (COG1761), RPC10 (COG1996)
